A KEGG organism pathway
Organism: Thalassoporum mexicanum (Prokaryotes > Bacteria > Cyanobacteriota > Thalassoporum)
Projected from a reference pathway through KEGG orthologs, so not all of it need apply to this organism.

Genes
- Pse7367_1097: protein translocase subunit secY/sec61 alpha [K03076]
- Pse7367_0341: protein translocase subunit secE/sec61 gamma [K03073]
- Pse7367_0388: preprotein translocase, SecG subunit [K03075]
- Pse7367_0295: protein-export membrane protein SecD [K03072]
- Pse7367_0294: protein translocase subunit secF [K03074]
- Pse7367_3437: membrane protein insertase, YidC/Oxa1 family [K03217]
- Pse7367_0217: protein translocase subunit secA [K03070; EC 7.4.2.8]
- Pse7367_3340: signal recognition particle subunit FFH/SRP54 (srp54) [K03106; EC 3.6.5.4]
- Pse7367_R0051: RNA component of signal recognition particle [K01983]
- Pse7367_0091: signal recognition particle-docking protein FtsY [K03110]
- Pse7367_0263: arsenite efflux ATP-binding protein ArsA [K01551; EC 7.3.2.7, 7.3.-.-]
- Pse7367_2772: arsenite efflux ATP-binding protein ArsA [K01551; EC 7.3.2.7, 7.3.-.-]
- Pse7367_1322: Sec-independent protein translocase protein tatA/E-like protein [K03116]
- Pse7367_1964: Sec-independent protein translocase protein tatA/E-like protein [K03116]
- Pse7367_0011: Sec-independent protein translocase, TatC subunit [K03118]
- Pse7367_0516: signal peptidase I [K03100; EC 3.4.21.89]
- Pse7367_3621: signal peptidase I [K03100; EC 3.4.21.89]
- Pse7367_1313: signal peptidase II [K03101; EC 3.4.23.36]

This pathway is Protein export - Thalassoporum mexicanum.
KEGG pathway pseu03060
Class: Genetic Information Processing > Folding, sorting and degradation
